Organism: Neoakkermansia glycaniphila. Proteins placed by automatic annotation (unreviewed entries).

Sub-pathway: 3-deoxy-D-manno-octulosonate from D-ribulose 5-phosphate
Step 2 of 3: 3-deoxy-8-phosphooctulonate synthase (EC 2.5.1.55). Genes: kdsA (PYTT_1009, A0A1H6L2G7)
  D-arabinose 5-phosphate + phosphoenolpyruvate + H2O = 3-deoxy-alpha-D-manno-2-octulosonate-8-phosphate + phosphate [RHEA:14053]

Pathway: 3-deoxy-D-manno-octulosonate biosynthesis (carbohydrate biosynthesis) in Neoakkermansia glycaniphila.
